Organism: Photorhabdus stackebrandtii. Proteins placed by automatic annotation (unreviewed entries).

Sub-pathway: CoA from (R)-pantothenate
Step 1 of 5: pantothenate kinase (EC 2.7.1.33). Genes: coaA (C5470_21795, A0A7X5TND3)
  (R)-pantothenate + ATP = (R)-4'-phosphopantothenate + ADP + H(+) [RHEA:16373]
Step 3 of 5: phosphopantothenoylcysteine decarboxylase (EC 4.1.1.36); phosphopantothenate--cysteine ligase (CTP) (EC 6.3.2.5). Genes: coaBC (C5470_08195, A0A7X5TLX5)
  N-[(R)-4-phosphopantothenoyl]-L-cysteine + H(+) = (R)-4'-phosphopantetheine + CO2 [RHEA:16793]
  (R)-4'-phosphopantothenate + L-cysteine + CTP = N-[(R)-4-phosphopantothenoyl]-L-cysteine + CMP + diphosphate + H(+) [RHEA:19397]
Step 4 of 5: pantetheine-phosphate adenylyltransferase (EC 2.7.7.3). Genes: coaD (C5470_08250, A0A7X5QLB1)
  (R)-4'-phosphopantetheine + ATP + H(+) = 3'-dephospho-CoA + diphosphate [RHEA:19801]
Step 5 of 5: dephospho-CoA kinase (EC 2.7.1.24). Genes: coaE (C5470_10390, A0A7X5TKC2)
  3'-dephospho-CoA + ATP = ADP + CoA + H(+) [RHEA:18245]

Pathway: coenzyme A biosynthesis (cofactor biosynthesis) in Photorhabdus stackebrandtii.
